A KEGG organism pathway
Organism: Paenibacillus crassostreae (Prokaryotes > Bacteria > Bacilli > Paenibacillus)
Projected from a reference pathway through KEGG orthologs, so not all of it need apply to this organism.
Only part of this genome's gene assignments is listed here.

Reactions:
* L-Tyrosine <=> 3-(4-Hydroxyphenyl)pyruvate. L-Tyrosine + 2-Oxoglutarate <=> 3-(4-Hydroxyphenyl)pyruvate + L-Glutamate (R00734, EC 2.6.1.9). Catalysed by histidinol-phosphate aminotransferase: LPB68_03480.
* Prephenate => 3-(4-Hydroxyphenyl)pyruvate. Prephenate + NAD+ <=> 3-(4-Hydroxyphenyl)pyruvate + CO2 + NADH + H+ (R01728, EC 1.3.1.12). Catalysed by prephenate dehydrogenase: LPB68_03475.

This pathway is Novobiocin biosynthesis - Paenibacillus crassostreae.
KEGG pathway pcx00401
Class: Metabolism > Biosynthesis of other secondary metabolites
